Enterobactin biosynthesis in Atlantibacter hermannii NBRC 105704

Class: Siderophore biosynthesis. Proteins placed by automatic annotation (unreviewed entries).

Member. Genes: entD (EH105704_06_01200, H5V2R1)
  apo-[peptidyl-carrier protein] + CoA = holo-[peptidyl-carrier protein] + adenosine 3',5'-bisphosphate + H(+) [RHEA:46228]
  apo-[aryl-carrier protein] + CoA = holo-[aryl-carrier protein] + adenosine 3',5'-bisphosphate + H(+) [RHEA:48404]
